A KEGG organism pathway
Organism: Clavispora lusitaniae CBS 6936 (Eukaryotes > Fungi > Ascomycetes > Pichiomycetes)
The steps and any description are KEGG's general ones. This genome's genes are matched to them by orthology.

[Genes]
* A9F13_20g00385: putative proteasome regulatory particle lid subunit [K03033]
* A9F13_07g01419: putative 26S proteasome regulatory subunit p27 [K06693]
* A9F13_02g01518: putative proteasome regulatory particle lid subunit [K03035]
* A9F13_01g02761: putative proteasome regulatory particle lid subunit [K03036]
* A9F13_20g00110: putative proteasome regulatory particle lid subunit [K03037]
* A9F13_26g00220: putative proteasome regulatory particle lid subunit [K03038]
* A9F13_18g00088: putative proteasome regulatory particle lid subunit [K03039]
* A9F13_05g02750: putative proteasome regulatory particle lid subunit [K03030]
* A9F13_04g03553: putative proteasome regulatory particle lid subunit [K03031]
* A9F13_18g01144: putative proteasome regulatory particle lid subunit [K10881]
* A9F13_01g06710: putative proteasome regulatory particle base subunit [K03029]
* A9F13_11g00979: putative proteasome regulatory particle base subunit [K03028]
* A9F13_01g02838: putative proteasome regulatory particle base subunit [K03032]
* A9F13_06g01991: putative proteasome regulatory particle lid subunit [K06691]
* A9F13_01g08162: putative proteasome regulatory particle base subunit [K03061]
* A9F13_01g03564: putative proteasome regulatory particle base subunit [K03062]
* A9F13_07g03421: putative proteasome regulatory particle base subunit [K03066]
* A9F13_01g04367: putative proteasome regulatory particle base subunit [K03064]
* A9F13_18g01155: putative proteasome regulatory particle base subunit [K03065]
* A9F13_10g01606: putative proteasome regulatory particle base subunit [K03063]
* A9F13_02g00407: putative proteasome activator [K06699]
* A9F13_06g01518: putative proteasome endopeptidase complex [K02730; EC 3.4.25.1]
* A9F13_02g01100: putative proteasome endopeptidase complex [K02726; EC 3.4.25.1]
* A9F13_09g02563: putative proteasome endopeptidase complex [K02728; EC 3.4.25.1]
* A9F13_25g00077: putative proteasome endopeptidase complex [K02731; EC 3.4.25.1]
* A9F13_28g00275: putative proteasome endopeptidase complex [K02729; EC 3.4.25.1]
* A9F13_01g02552: putative proteasome endopeptidase complex [K02725; EC 3.4.25.1]
* A9F13_06g02860: putative proteasome endopeptidase complex [K02727; EC 3.4.25.1]
* A9F13_04g03762: putative proteasome core particle subunit beta [K02738; EC 3.4.25.1]
* A9F13_05g01606: putative proteasome core particle subunit [K02739; EC 3.4.25.1]
* A9F13_18g01001: putative proteasome core particle subunit beta [K02735; EC 3.4.25.1]
* A9F13_03g03344: putative proteasome core particle subunit [K02734; EC 3.4.25.1]
* A9F13_13g00484: putative proteasome core particle subunit beta [K02737; EC 3.4.25.1]
* A9F13_03g02365: putative proteasome core particle subunit [K02732; EC 3.4.25.1]
* A9F13_16g00242: putative proteasome core particle subunit [K02736; EC 3.4.25.1]
* A9F13_01g03960: putative proteasome maturation factor [K11599]

The pathway described above: Proteasome - Clavispora lusitaniae CBS 6936
KEGG pathway clus03050
Class: Genetic Information Processing > Folding, sorting and degradation
